MapMan bin: Protein homeostasis > protein quality control > mitochondrial Hsp70 chaperone system
Species: Micromonas commoda
Database: MapMan bin assignment (PLAZA 5.0)
Identifier: 19.1.3
Parent bin: Protein homeostasis > protein quality control
Child terms with annotated genes: Protein homeostasis > protein quality control > mitochondrial Hsp70 chaperone system > chaperone (mtHsc70) (1); Protein homeostasis > protein quality control > mitochondrial Hsp70 chaperone system > nucleotide exchange factor (MGE) (2)

Protein homeostasis > protein quality control > mitochondrial Hsp70 chaperone system > chaperone (mtHsc70) (1):
MCO10G185

Protein homeostasis > protein quality control > mitochondrial Hsp70 chaperone system > nucleotide exchange factor (MGE) (2):
- MCO14G019
- MCO14G106
